A KEGG organism pathway
Organism: Aquaspirillum sp. LM1 (Prokaryotes > Bacteria > Betaproteobacteria > Aquaspirillum)
Genes are placed on KEGG's reference pathway by orthology. The organism may not use every step.
Only part of this genome's gene assignments is listed here.

## Reaction sequence 1
1) Phosphatidylethanolamine => Phosphatidyl-N-methylethanolamine. S-Adenosyl-L-methionine + Phosphatidylethanolamine <=> S-Adenosyl-L-homocysteine + Phosphatidyl-N-methylethanolamine (R02056, EC 2.1.1.17). Catalysed by phosphatidylethanolamine/phosphatidyl-N-methylethanolamine N-methyltransferase: BXU06_00790.
2) Phosphatidyl-N-methylethanolamine => Phosphatidyl-N-dimethylethanolamine. S-Adenosyl-L-methionine + Phosphatidyl-N-methylethanolamine <=> S-Adenosyl-L-homocysteine + Phosphatidyl-N-dimethylethanolamine (R03424, EC 2.1.1.71). Catalysed by phosphatidylethanolamine/phosphatidyl-N-methylethanolamine N-methyltransferase: BXU06_00790.
3) Phosphatidyl-N-dimethylethanolamine => Phosphatidylcholine. S-Adenosyl-L-methionine + Phosphatidyl-N-dimethylethanolamine <=> S-Adenosyl-L-homocysteine + Phosphatidylcholine (R01320, EC 2.1.1.71). Catalysed by phosphatidylethanolamine/phosphatidyl-N-methylethanolamine N-methyltransferase: BXU06_00790.

## Reaction sequence 2
1) Phosphatidate => CDP-diacylglycerol. CTP + Phosphatidate <=> Diphosphate + CDP-diacylglycerol (R01799, EC 2.7.7.41). Catalysed by phosphatidate cytidylyltransferase: BXU06_06160.
2) CDP-diacylglycerol => Phosphatidylserine. CDP-diacylglycerol + L-Serine <=> CMP + Phosphatidylserine (R01800, EC 2.7.8.8). Catalysed by CDP-diacylglycerol---serine O-phosphatidyltransferase: BXU06_14635.
3) Phosphatidylserine => Phosphatidylethanolamine. Phosphatidylserine <=> Phosphatidylethanolamine + CO2 (R02055, EC 4.1.1.65). Catalysed by phosphatidylserine decarboxylase: BXU06_03180, BXU06_14630.

## Further reactions
* 1,2-Diacyl-sn-glycerol => Phosphatidate. ATP + 1,2-Diacyl-sn-glycerol <=> ADP + Phosphatidate (R02240, EC 2.7.1.107). Catalysed by diacylglycerol kinase (ATP): BXU06_13750.
* sn-Glycero-3-phosphocholine => sn-Glycerol 3-phosphate + Choline. sn-Glycero-3-phosphocholine + H2O <=> Choline + sn-Glycerol 3-phosphate (R01030, EC 3.1.4.46). Catalysed by glycerophosphoryl diester phosphodiesterase: BXU06_01460, BXU06_16725.
* sn-Glycerol 3-phosphate <=> Glycerone phosphate. sn-Glycerol 3-phosphate + NAD+ <=> Glycerone phosphate + NADH + H+ (R00842, EC 1.1.1.94). Catalysed by glycerol-3-phosphate dehydrogenase (NAD(P)+): BXU06_11735.
* 1-Acyl-sn-glycerol 3-phosphate => Phosphatidate. Phosphatidate + CoA <=> 1-Acyl-sn-glycerol 3-phosphate + Acyl-CoA (R02241, EC 2.3.1.51). Catalysed by 1-acyl-sn-glycerol-3-phosphate acyltransferase: BXU06_08275, BXU06_12350.
* sn-Glycerol 3-phosphate <=> Glycerone phosphate. sn-Glycerol 3-phosphate + NADP+ <=> Glycerone phosphate + NADPH + H+ (R00844, EC 1.1.1.94). Catalysed by glycerol-3-phosphate dehydrogenase (NAD(P)+): BXU06_11735.
* sn-Glycerol 3-phosphate => 1-Acyl-sn-glycerol 3-phosphate. Acyl phosphate + sn-Glycerol 3-phosphate <=> 1-Acyl-sn-glycerol 3-phosphate + Orthophosphate (R12241, EC 2.3.1.275). Catalysed by acyl phosphate:glycerol-3-phosphate acyltransferase: BXU06_09680.
* sn-Glycero-3-phosphoethanolamine => Ethanolamine + sn-Glycerol 3-phosphate. sn-Glycero-3-phosphoethanolamine + H2O <=> Ethanolamine + sn-Glycerol 3-phosphate (R01470, EC 3.1.4.46). Catalysed by glycerophosphoryl diester phosphodiesterase: BXU06_01460, BXU06_16725.
* CDP-diacylglycerol => Phosphatidylglycerophosphate. CDP-diacylglycerol + sn-Glycerol 3-phosphate <=> CMP + Phosphatidylglycerophosphate (R01801, EC 2.7.8.5). Catalysed by CDP-diacylglycerol---glycerol-3-phosphate 3-phosphatidyltransferase: BXU06_08595.
* Phosphatidylglycerophosphate => Phosphatidylglycerol. Phosphatidylglycerophosphate + H2O <=> Phosphatidylglycerol + Orthophosphate (R02029, EC 3.1.3.27). Catalysed by phosphatidylglycerophosphatase A: BXU06_09015.

The pathway described above: Glycerophospholipid metabolism - Aquaspirillum sp. LM1
KEGG pathway aql00564
Class: Metabolism > Lipid metabolism

## Modules complete in this genome
* Phosphatidylcholine (PC) biosynthesis, PE => PC (M00091)
* Phosphatidylethanolamine (PE) biosynthesis, PA => PS => PE (M00093)
